Hexose metabolism in Streptomyces angustmyceticus

Class: Carbohydrate metabolism. Proteins placed by automatic annotation (unreviewed entries).

Member: aldose 1-epimerase (EC 5.1.3.3). Genes: San01_18170 (A0A5J4LCX6)
  alpha-D-glucose = beta-D-glucose [RHEA:10264]
